# Protein biosynthesis > ribosome biogenesis > small ribosomal subunit (SSU) > SSU processome > pre-40S ribosomal subunit nuclear assembly > UtpC module > assembly factor (UTP22)

Organism: Capsicum annuum
Source: MapMan bin assignment (PLAZA 5.0)

Genes assigned to this bin (3):
- CAN.G358.90
- CAN.G3433.1
- CAN.G358.87

Identifier: 17.1.3.2.1.4.1
Parent bin: Protein biosynthesis > ribosome biogenesis > small ribosomal subunit (SSU) > SSU processome > pre-40S ribosomal subunit nuclear assembly > UtpC module
